Organism: Burkholderia multivorans ATCC 17616. Proteins placed by automatic annotation (unreviewed entries).

Sub-pathway: 7,8-dihydroneopterin triphosphate from GTP
Step 1 of 1: GTP cyclohydrolase I (EC 3.5.4.16). Genes: folE (BMULJ_03230, A0A0H3KJ71), folE (BMULJ_05688, A0A0H3KYN7)
  GTP + H2O = 7,8-dihydroneopterin 3'-triphosphate + formate + H(+) [RHEA:17473]

Pathway: 7,8-dihydroneopterin triphosphate biosynthesis (cofactor biosynthesis) in Burkholderia multivorans ATCC 17616.
